Histidine biosynthesis in Lacunisphaera limnophila IG16b

Genome GCF_001746835.1 (Verrucomicrobiota); 11 of 11 orthologous groups present.

- PrsA, Phosphoribosylpyrophosphate synthetase (COG0462; EC 2.7.6.1): Verru16B_RS17185 (WP_069963435.1, 315 aa)
- HisG, ATP phosphoribosyltransferase (COG0040; EC 2.4.2.17): Verru16B_RS05865 (WP_069961413.1, 300 aa)
- HisI2, Phosphoribosyl-ATP pyrophosphohydrolase (COG0140; EC 3.6.1.31): Verru16B_RS05830 (WP_069961407.1, 204 aa)
- HisI1, Phosphoribosyl-AMP cyclohydrolase (COG0139; EC 3.5.4.19): Verru16B_RS05830 (WP_069961407.1, 204 aa)
- HisA, Phosphoribosylformimino-5-aminoimidazole carboxamide ribonucleotide (ProFAR) isomerase (COG0106; EC 5.3.1.16): Verru16B_RS05840 (WP_099093262.1, 242 aa)
- HisF, Imidazole glycerol-phosphate, synthase subunit (COG0107; EC 4.3.2.10): Verru16B_RS05835 (WP_069961408.1, 255 aa), Verru16B_RS10180 (WP_069962184.1, 256 aa)
- HisH, Imidazole glycerol-phosphate synthase, glutamine amidotransferase subunit (COG0118; EC 4.3.2.10): Verru16B_RS05845 (WP_069961409.1, 197 aa), Verru16B_RS10185 (WP_069962185.1, 215 aa)
- HisB2, Imidazole glycerol-phosphate dehydratase (COG0131; EC 4.2.1.19): Verru16B_RS05850 (WP_069961410.1, 354 aa)
- HisB1/GmhB, Histidinol phosphatase, HAD superfamily (COG0241; EC 3.1.3.15): Verru16B_RS05850 (WP_069961410.1, 354 aa)
- HIS2, Histidinol phosphatase, PHP family (COG1387; EC 3.1.3.15): Verru16B_RS14335 (WP_069963765.1, 590 aa)
- HisD, Histidinol dehydrogenase (COG0141; EC 1.1.1.23): Verru16B_RS05860 (WP_069961412.1, 431 aa)
